Protein lipoylation via endogenous pathway in Planobispora rosea

Class: Protein modification. Proteins placed by automatic annotation (unreviewed entries).

Sub-pathway: protein N(6)-(lipoyl)lysine from octanoyl-[acyl-carrier-protein]
Step 1 of 2: lipoyl(octanoyl) transferase (EC 2.3.1.181). Genes: lipB_1 (Pro02_57670, A0A8J3S5W1), lipB_2 (Pro02_65210, A0A8J3WG70)
  octanoyl-[ACP] + L-lysyl-[protein] = N(6)-octanoyl-L-lysyl-[protein] + holo-[ACP] + H(+) [RHEA:17665]
Step 2 of 2: lipoyl synthase (EC 2.8.1.8). Genes: lipA (Pro02_65220, A0A8J3WFF6)
  [[Fe-S] cluster scaffold protein carrying a second [4Fe-4S](2+) cluster] + N(6)-octanoyl-L-lysyl-[protein] + 2 oxidized [2Fe-2S]-[ferredoxin] + 2 S-adenosyl-L-methionine + 4 H(+) = [[Fe-S] cluster scaffold protein] + N(6)-[(R)-dihydrolipoyl]-L-lysyl-[protein] + 4 Fe(3+) + 2 hydrogen sulfide + 2 5'-deoxyadenosine + 2 L-methionine + 2 reduced [2Fe-2S]-[ferredoxin] [RHEA:16585]
